Organism: Mus musculus (translated from human by orthology)
Evidence: text mining, prediction, high-throughput screens or automatic expansion of pathway diagrams; not curated as such by hand

Text-mined or predicted regulation:
- Transcription factors without a cited paper, each regulates transcription of [this gene product]: Cebpa, Ctcf, Fos, Tfap2c [PAZAR, DoRothEA confidence D]; Hnf4a [ENCODE-proximal, PAZAR, DoRothEA confidence D]; Hnf4g [ReMap, DoRothEA confidence D]; Rad21 [ENCODE-proximal]

Target: Unc93a2
Identifier: B2RWK3